# RNA processing > organelle machinery > post-transcriptional gene expression regulation > plastidial RNA processing factor (SVR7)

Organism: Miscanthus sinensis
Source: MapMan bin assignment (PLAZA 5.0)

Genes assigned to this bin (1):
- MisinT399400

Identifier: 16.11.5.9
Parent bin: RNA processing > organelle machinery > post-transcriptional gene expression regulation
